Organism: Homo sapiens

Components:
- PSIP1 (PC4 and SFRS1-interacting protein, UniProt O75475)
- RPS21 (Small ribosomal subunit protein eS21, UniProt P63220)
- CPNE8 (Copine-8, UniProt Q86YQ8)
- CCDC124 (Coiled-coil domain-containing protein 124, UniProt Q96CT7)

hu.MAP: huMAP3_11099.1
Evidence: machine learning method evidence used in automatic assertion (ECO:0008004)

Complex: Predicted complex CCDC124-CPNE8-PSIP1-RPS21
Complex Portal accession: CPX-16076